Organism: Oleiphilus messinensis ME102, genome GCF_002162375.1 (Gammaproteobacteria); 17 of 20 orthologous groups of one pathway present.

- PurF, Glutamine phosphoribosylpyrophosphate amidotransferase (COG0034; EC 2.4.2.14): OLMES_RS16140 (WP_087462216.1, 506 aa)
  5-phospho-beta-D-ribosylamine + L-glutamate + diphosphate = 5-phospho-alpha-D-ribose 1-diphosphate + L-glutamine + H2O
- PurD, Phosphoribosylamine-glycine ligase (COG0151; EC 6.3.4.13): OLMES_RS04770 (WP_087460202.1, 429 aa)
  5-phospho-beta-D-ribosylamine + glycine + ATP = N(1)-(5-phospho-beta-D-ribosyl)glycinamide + ADP + phosphate + H(+)
- PurN, Folate-dependent phosphoribosylglycinamide formyltransferase (COG0299; EC 2.1.2.2): OLMES_RS17880 (WP_087462514.1, 220 aa)
  N(1)-(5-phospho-beta-D-ribosyl)glycinamide + (6R)-10-formyltetrahydrofolate = N(2)-formyl-N(1)-(5-phospho-beta-D-ribosyl)glycinamide + (6S)-5,6,7,8-tetrahydrofolate + H(+)
- PurT, Formate-dependent phosphoribosylglycinamide formyltransferase (COG0027; EC 2.1.2.-): OLMES_RS17325 (WP_087462420.1, 396 aa)
- PurU, Formyltetrahydrofolate hydrolase (COG0788; EC 3.5.1.10): OLMES_RS17190 (WP_087462404.1, 284 aa), OLMES_RS26625 (WP_087464049.1, 287 aa)
  (6R)-10-formyltetrahydrofolate + H2O = (6S)-5,6,7,8-tetrahydrofolate + formate + H(+)
- PurL1, Phosphoribosylformylglycinamidine (FGAM) synthase, synthetase domain (COG0046; EC 6.3.5.3): OLMES_RS17360 (WP_087462427.1, 1300 aa)
  N(2)-formyl-N(1)-(5-phospho-beta-D-ribosyl)glycinamide + L-glutamine + ATP + H2O = 2-formamido-N(1)-(5-O-phospho-beta-D-ribosyl)acetamidine + L-glutamate + ADP + phosphate + H(+)
- PurL2, Phosphoribosylformylglycinamidine (FGAM) synthase, glutamine amidotransferase domain (COG0047; EC 6.3.5.3): OLMES_RS17360 (WP_087462427.1, 1300 aa)
  N(2)-formyl-N(1)-(5-phospho-beta-D-ribosyl)glycinamide + L-glutamine + ATP + H2O = 2-formamido-N(1)-(5-O-phospho-beta-D-ribosyl)acetamidine + L-glutamate + ADP + phosphate + H(+)
- PurM, Phosphoribosylaminoimidazole (AIR) synthetase (COG0150; EC 6.3.3.1): OLMES_RS17875 (WP_087462513.1, 349 aa)
  2-formamido-N(1)-(5-O-phospho-beta-D-ribosyl)acetamidine + ATP = 5-amino-1-(5-phospho-beta-D-ribosyl)imidazole + ADP + phosphate + H(+)
- PurK, Phosphoribosylaminoimidazole carboxylase (NCAIR synthetase) (COG0026; EC 6.3.4.18): OLMES_RS21155 (WP_087463094.1, 378 aa)
  5-amino-1-(5-phospho-beta-D-ribosyl)imidazole + hydrogencarbonate + ATP = 5-carboxyamino-1-(5-phospho-D-ribosyl)imidazole + ADP + phosphate + 2 H(+)
- PurE, Phosphoribosylcarboxyaminoimidazole (NCAIR) mutase (COG0041; EC 5.4.99.18): OLMES_RS21150 (WP_087463093.1, 163 aa)
  5-carboxyamino-1-(5-phospho-D-ribosyl)imidazole + H(+) = 5-amino-1-(5-phospho-D-ribosyl)imidazole-4-carboxylate
- PurC, Phosphoribosylaminoimidazole-succinocarboxamide (SAICAR) synthase (COG0152; EC 6.3.2.6): OLMES_RS12680 (WP_087461590.1, 236 aa)
  5-amino-1-(5-phospho-D-ribosyl)imidazole-4-carboxylate + L-aspartate + ATP = (2S)-2-[5-amino-1-(5-phospho-beta-D-ribosyl)imidazole-4-carboxamido]succinate + ADP + phosphate + 2 H(+)
- PurB, Adenylosuccinate lyase (COG0015; EC 4.3.2.2): OLMES_RS10100 (WP_087461154.1, 456 aa)
  (1) N(6)-(1,2-dicarboxyethyl)-AMP = fumarate + AMP. (2) (2S)-2-[5-amino-1-(5-phospho-beta-D-ribosyl)imidazole-4-carboxamido]succinate = 5-amino-1-(5-phospho-beta-D-ribosyl)imidazole-4-carboxamide + fumarate
- PurH, Phosphoribosylaminoimidazolecarboxamide formyltransferase (AICAR transformylase) (COG0138; EC 2.1.2.3): OLMES_RS04775 (WP_087460203.1, 525 aa)
  (6R)-10-formyltetrahydrofolate + 5-amino-1-(5-phospho-beta-D-ribosyl)imidazole-4-carboxamide = 5-formamido-1-(5-phospho-D-ribosyl)imidazole-4-carboxamide + (6S)-5,6,7,8-tetrahydrofolate
- PurA, Adenylosuccinate synthase (COG0104; EC 6.3.4.4): OLMES_RS09025 (WP_087460960.1, 430 aa), OLMES_RS27430 (WP_157678662.1, 390 aa)
  IMP + L-aspartate + GTP = N(6)-(1,2-dicarboxyethyl)-AMP + GDP + phosphate + 2 H(+)
- GuaB, IMP dehydrogenase/GMP reductase (COG0516; EC 1.1.1.205): OLMES_RS12525 (WP_087461566.1, 489 aa)
  IMP + NAD(+) + H2O = XMP + NADH + H(+)
- GuaA1, GMP synthase, glutamine amidotransferase domain (COG0518; EC 6.3.5.2): OLMES_RS12530 (WP_087461567.1, 525 aa), OLMES_RS22900 (WP_087463390.1, 238 aa), OLMES_RS23760 (WP_232465193.1, 250 aa)
  XMP + L-glutamine + ATP + H2O = GMP + L-glutamate + AMP + diphosphate + 2 H(+)
- GuaA2, GMP synthase, PP-ATPase domain/subunit (COG0519; EC 6.3.5.2): OLMES_RS12530 (WP_087461567.1, 525 aa)
  XMP + L-glutamine + ATP + H2O = GMP + L-glutamate + AMP + diphosphate + 2 H(+)
Not found in this genome: PurS (COG1828), PurP (COG1759), PurO (COG3363)

Pathway or system: Purine biosynthesis.
